Organism: Promicromonospora sukumoe. Proteins placed by automatic annotation (unreviewed entries).

Other members. Genes: FHX71_001941 (A0A7W3J8C2), FHX71_000849 (A0A7W3PCV1)

Pathway: phospholipid metabolism (lipid metabolism) in Promicromonospora sukumoe.
